# Starch and sucrose metabolism - Ursus maritimus (polar bear)
KEGG pathway umr00500
Organism: Ursus maritimus (polar bear) (Eukaryotes > Animals > Mammals > Carnivora)
Derived from the reference map by orthology, which does not show that the pathway is active here.
Class: Metabolism > Carbohydrate metabolism

## Glycogen biosynthesis, glucose-1P => glycogen/starch (module M00854, complete in this genome)
1. D-Glucose 1-phosphate => UDP-glucose. UTP + D-Glucose 1-phosphate <=> Diphosphate + UDP-glucose (R00289, EC 2.7.7.9). Catalysed by UTP--glucose-1-phosphate uridylyltransferase: UGP2 (103671318).
2. UDP-glucose => Amylose. UDP-glucose + Amylose <=> UDP + Amylose (R00292, EC 2.4.1.11). Catalysed by glycogen synthase: GYS1 (103657110), GYS2 (103665227); glycogenin: GYG2 (103666302), GYG1 (103681483).
3. From the substrate of step 1: D-Glucose 1-phosphate => ADP-glucose. Reaction R00948. No gene is listed for this step.
4. ADP-glucose => Amylose. Reaction R02421. No gene is listed for this step.
5. Amylose <=> Starch (R02110, EC 2.4.1.18). Catalysed by 1,4-alpha-glucan branching enzyme: GBE1 (103673176).

## Glycogen degradation, glycogen => glucose-6P (module M00855, complete in this genome)
1. Starch => D-Glucose 1-phosphate. Starch + Orthophosphate <=> Amylose + D-Glucose 1-phosphate (R02111, EC 2.4.1.1). Catalysed by glycogen phosphorylase: PYGL (103678278), PYGM (103679558), PYGB (103681916); glycogen debranching enzyme: AGL (103669338).
2. D-Glucose 1-phosphate <=> D-Glucose 6-phosphate (R08639, EC 5.4.2.2). Catalysed by phosphoglucomutase: PGM1 (103663061).

## Further reactions
D-Glucose => D-Glucose 6-phosphate. ATP + D-Glucose <=> ADP + D-Glucose 6-phosphate (R00299, EC 2.7.1.1, 2.7.1.2). Catalysed by hexokinase: HK3 (103664456), HKDC1 (103667783), HK1 (103668004), HK2 (103671429); glucokinase: GCK (103674684).
D-Glucose 6-phosphate => D-Glucose. D-Glucose 6-phosphate + H2O <=> D-Glucose + Orthophosphate (R00303, EC 3.1.3.9). Catalysed by glucose-6-phosphatase: G6PC2 (103659532), G6PC3 (103665582), G6PC1 (103672592).
alpha,alpha-Trehalose => D-Glucose. alpha,alpha-Trehalose + H2O <=> 2 D-Glucose (R00010, EC 3.2.1.28). Catalysed by alpha,alpha-trehalase: TREH (103662328).
D-Glucose 6-phosphate <=> D-Fructose 6-phosphate (R00771, EC 5.3.1.9). Catalysed by glucose-6-phosphate isomerase: GPI (103679636).
D-Glucose 1-phosphate => alpha-D-Glucose 1,6-bisphosphate. 3-Phospho-D-glyceroyl phosphate + D-Glucose 1-phosphate <=> 3-Phospho-D-glycerate + alpha-D-Glucose 1,6-bisphosphate (R01660, EC 2.7.1.106). Catalysed by glucose-1,6-bisphosphate synthase: PGM2L1 (103678049).
Cellobiose => D-Glucose. Cellobiose + H2O <=> 2 D-Glucose (R00306, EC 3.2.1.21). Catalysed by beta-glucosidase: 103658444.
Cellodextrin => Cellobiose + D-Glucose. Cellodextrin + (n-2) H2O <=> (n-2) D-Glucose + Cellobiose (R02887, EC 3.2.1.21). Catalysed by beta-glucosidase: 103658444.
Starch => D-Glucose. Starch + H2O <=> D-Glucose + Starch (R01790, EC 3.2.1.3). Catalysed by maltase-glucoamylase: MGAM (103669012), 103669102.
Starch <=> Dextrin + Maltose (R02112, EC 3.2.1.1). Catalysed by alpha-amylase: 103669312, 103669314.
Maltose => D-Glucose. Maltose + H2O <=> 2 D-Glucose (R00028, EC 3.2.1.20). Catalysed by maltase-glucoamylase: MGAM, 103669102; lysosomal alpha-glucosidase: GAA (103665978); neutral alpha-glucosidase C: GANC (103673428).
Dextrin => D-Glucose. Dextrin + H2O <=> D-Glucose + Dextrin (R01791, EC 3.2.1.10, 3.2.1.3). Catalysed by sucrase-isomaltase: SI (103664425); maltase-glucoamylase: MGAM, 103669102.
Maltodextrin => Maltose. Maltodextrin + H2O <=> Maltose (R11262, EC 3.2.1.1). Catalysed by alpha-amylase: 103669312, 103669314.
UDP-glucose => D-Glucose 1-phosphate. UDP-glucose + H2O <=> UMP + D-Glucose 1-phosphate (R00287, EC 3.6.1.9). Catalysed by ectonucleotide pyrophosphatase/phosphodiesterase family member 1/3: ENPP3 (103663410), ENPP1 (103663506).
Sucrose => D-Glucose + D-Fructose. Sucrose + H2O <=> D-Fructose + D-Glucose (R00801, EC 3.2.1.10, 3.2.1.20, 3.2.1.48). Catalysed by sucrase-isomaltase: SI; maltase-glucoamylase: MGAM, 103669102; lysosomal alpha-glucosidase: GAA; neutral alpha-glucosidase C: GANC.
D-Fructose => D-Fructose 6-phosphate. ATP + D-Fructose <=> ADP + D-Fructose 6-phosphate (R00760, EC 2.7.1.1). Catalysed by hexokinase: HK3, HKDC1, HK1, HK2.
Isomaltose => D-Glucose. Isomaltose + H2O <=> alpha-D-Glucose + D-Glucose (R01718, EC 3.2.1.10). Catalysed by sucrase-isomaltase: SI.
beta-D-Glucoside => D-Glucose. beta-D-Glucoside + H2O <=> D-Glucose + ROH (R03527, EC 3.2.1.21). Catalysed by beta-glucosidase: 103658444.

## Other genes on the map
PGM2 (103672656): phosphoglucomutase-2 [K15779; EC 5.4.2.2, 5.4.2.7]

## Modules complete in this genome
Glycogen degradation, glycogen => glucose-6P (M00855)
Glycogen biosynthesis, glucose-1P => glycogen/starch (M00854)
